Photosynthesis > photophosphorylation > photosystem II > repair and reassembly cycle > assembly factor (MET1)
Helianthus annuus, MapMan bin assignment (PLAZA 5.0)

Identifier: 1.1.1.4.7
Parent bin: Photosynthesis > photophosphorylation > photosystem II > repair and reassembly cycle

Genes assigned to this bin (1):
- HanXRQChr07g0186621
